Organism: Dellaglioa algida DSM 15638. Proteins placed by automatic annotation (unreviewed entries).

Sub-pathway: UDP from UMP (UMPK route)
Step 1 of 1: UMP kinase (EC 2.7.4.22). Genes: pyrH (FC66_GL000314, A0A0R1HTH9)
  UMP + ATP = UDP + ADP [RHEA:24400]

Sub-pathway: CTP from UDP
Step 2 of 2: CTP synthase (glutamine hydrolyzing) (EC 6.3.4.2). Genes: pyrG (FC66_GL001396, A0A0R1HIW9)
  UTP + L-glutamine + ATP + H2O = CTP + L-glutamate + ADP + phosphate + 2 H(+) [RHEA:26426]
  L-glutamine + H2O = L-glutamate + NH4(+) [RHEA:15889]
  UTP + NH4(+) + ATP = CTP + ADP + phosphate + 2 H(+) [RHEA:16597]

Pathway: CTP biosynthesis via de novo pathway (pyrimidine metabolism) in Dellaglioa algida DSM 15638.
